Organism: Leminorella richardii NCTC12151, genome GCF_900478135.1 (Gammaproteobacteria); 6 of 8 orthologous groups of one pathway present.

- PdxB, 4-phosphoerythronate dehydrogenase (COG1052; EC 1.1.1.290): DQM29_RS00075 (WP_111738733.1, 324 aa), DQM29_RS08405 (WP_111740264.1, 328 aa), DQM29_RS14540 (WP_232054925.1, 319 aa)
- dxs, Deoxyxylulose-5-phosphate synthase (COG1154; EC 2.2.1.7): DQM29_RS11480 (WP_111740819.1, 627 aa)
- pdxA, 4-hydroxy-L-threonine phosphate dehydrogenase PdxA (COG1995; EC 1.1.1.262): DQM29_RS05325 (WP_111739640.1, 335 aa), DQM29_RS12860 (WP_111741060.1, 333 aa), DQM29_RS13785 (WP_111741224.1, 332 aa), DQM29_RS14600 (WP_111741368.1, 333 aa), DQM29_RS16415 (WP_111741669.1, 337 aa)
- pdxJ, Pyridoxine 5'-phosphate synthase PdxJ (COG0854; EC 2.6.99.2): DQM29_RS11770 (WP_111740872.1, 243 aa)
- pdxK, Pyridoxal/pyridoxine/pyridoxamine kinase (COG2240; EC 2.7.1.35): DQM29_RS09245 (WP_111740418.1, 286 aa)
- pdxH, Pyridoxine/pyridoxamine 5'-phosphate oxidase (COG0259; EC 1.4.3.5): DQM29_RS09255 (WP_111740420.1, 215 aa)
Not found in this genome: SNZ1 (COG0214), SNZ2 (COG0311)

Pathway or system: Pyridoxal phosphate biosynthesis.
